L-valine biosynthesis in Colletotrichum incanum

Class: Amino-acid biosynthesis. Proteins placed by automatic annotation (unreviewed entries).

Sub-pathway: L-valine from pyruvate
Step 1 of 4: acetolactate synthase (EC 2.2.1.6). Genes: CI238_06292 (A0A161W2Z9)
  2 pyruvate + H(+) = (2S)-2-acetolactate + CO2 [RHEA:25249]
Step 2 of 4: ketol-acid reductoisomerase (NADP(+)) (EC 1.1.1.86); ketol-acid reductoisomerase [NAD(P)(+)] (EC 1.1.1.383). Genes: CI238_04651 (A0A166MV28)
  (2R)-2,3-dihydroxy-3-methylbutanoate + NADP(+) = (2S)-2-acetolactate + NADPH + H(+) [RHEA:22068]
  (2R,3R)-2,3-dihydroxy-3-methylpentanoate + NADP(+) = (S)-2-ethyl-2-hydroxy-3-oxobutanoate + NADPH + H(+) [RHEA:13493]
Step 3 of 4: dihydroxy-acid dehydratase (EC 4.2.1.9). Genes: CI238_12476 (A0A167BSI4)
  (2R)-2,3-dihydroxy-3-methylbutanoate = 3-methyl-2-oxobutanoate + H2O [RHEA:24809]
  (2R,3R)-2,3-dihydroxy-3-methylpentanoate = (S)-3-methyl-2-oxopentanoate + H2O [RHEA:27694]

Not placed at a step:
Other members. Genes: CI238_02314 (A0A167A8Q4)
